3-phenylpropanoate degradation in Marinospirillum alkaliphilum DSM 21637

Class: Aromatic compound metabolism. Proteins placed by automatic annotation (unreviewed entries).

Member: 3-carboxyethylcatechol 2,3-dioxygenase (EC 1.13.11.16). Genes: mhpB (SAMN02745752_01052, A0A1K1VKM0)
  (2E)-3-(2,3-dihydroxyphenyl)prop-2-enoate + O2 = (2Z,4E,7E)-2-hydroxy-6-oxonona-2,4,7-trienedioate + H(+) [RHEA:25054]
  3-(2,3-dihydroxyphenyl)propanoate + O2 = (2Z,4E)-2-hydroxy-6-oxonona-2,4-dienedioate + H(+) [RHEA:23840]
